One subsystem of EMBL GEMs Nocardioides szechwanensis CGMCC 1 11147, a genome-scale metabolic model of Nocardioides szechwanensis CGMCC 1 11147: 4 reactions and 1 gene.
The model file names no subsystems; reactions are grouped by the subsystem or pathway that their identifiers have in BiGG, VMH, KEGG or MetaCyc, so a group may be only a fragment of its pathway.

1. Alpha-glucuronidase, de-branching xylan
   H2O + Xylan (4 backbone units, 1 glcur side chain) <=> D-Glucuronate + Xylotetraose  (cytosol)

2. Exo-xylosidase
   3 H2O + Xylotetraose <=> 4 D-Xylose  (cytosol)
   Genes: WP_091022576.1

3. Exo-xylosidase
   2 H2O + Xylotriose <=> 3 D-Xylose  (cytosol)
   Genes: WP_091022576.1

4. Exo-xylosidase
   H2O + Xylobiose <=> 2 D-Xylose  (cytosol)
   Genes: WP_091022576.1

Subsystem: Xylan Metabolism